Heme biosynthesis in Secundilactobacillus malefermentans CBA3618

Genome GCF_008033155.1 (Bacilli); 2 of 14 orthologous groups present.

- GlnS, Glutamyl-tRNA synthetase (COG0008; EC 6.1.1.17): FGL90_RS07280 (WP_147657551.1, 495 aa)
  tRNA(Glu) + L-glutamate + ATP = L-glutamyl-tRNA(Glu) + AMP + diphosphate
- FldA, Protoporphyrinogen IX dehydrogenase (menaquionone) (COG0716; EC 1.3.5.3): FGL90_RS01410 (WP_147656571.1, 148 aa), FGL90_RS04080 (WP_225423051.1, 193 aa), FGL90_RS04175 (WP_147657016.1, 164 aa)
  protoporphyrinogen IX + 3 a quinone = protoporphyrin IX + 3 a quinol
Not found in this genome: HemA (COG0373), HemL (COG0001), HemB (COG0113), HemC (COG0181), HemD (COG1587), HemE (COG0407), HemF (COG0408), HemN (COG0635), HemY (COG1232), HemJ (COG1981), HemH (COG0276), CysG2 (COG1648)
